(R)-pantothenate biosynthesis in Kluyveromyces dobzhanskii CBS 2104

Class: Cofactor biosynthesis. Proteins placed by automatic annotation (unreviewed entries).

Sub-pathway: (R)-pantoate from 3-methyl-2-oxobutanoate
Step 1 of 2: 3-methyl-2-oxobutanoate hydroxymethyltransferase (EC 2.1.2.11). Genes: KLDO_g3431 (A0A0A8L8F7)
  (6R)-5,10-methylene-5,6,7,8-tetrahydrofolate + 3-methyl-2-oxobutanoate + H2O = 2-dehydropantoate + (6S)-5,6,7,8-tetrahydrofolate [RHEA:11824]

Sub-pathway: (R)-pantothenate from (R)-pantoate and beta-alanine
Step 1 of 1: pantoate--beta-alanine ligase (AMP-forming) (EC 6.3.2.1). Genes: KLDO_g918 (A0A0A8L2X9)
  (R)-pantoate + beta-alanine + ATP = (R)-pantothenate + AMP + diphosphate + H(+) [RHEA:10912]
